Organism: Caenorhabditis briggsae. Proteins placed by automatic annotation (unreviewed entries).

Other members. Genes: elpc-2 (CBG03562, A8WVC4), elpc-1 (CBG10825, A8XBW0), urm-1 (CBG26003, B6IKV3)

Pathway: 5-methoxycarbonylmethyl-2-thiouridine-tRNA biosynthesis (trna modification) in Caenorhabditis briggsae.
